MapMan bin: Coenzyme metabolism > iron-sulfur cluster assembly machinery > mitochondrial ISC system > assembly phase > frataxin
Species: Selaginella moellendorffii
Database: MapMan bin assignment (PLAZA 5.0)
Identifier: 7.11.2.1.3
Parent bin: Coenzyme metabolism > iron-sulfur cluster assembly machinery > mitochondrial ISC system > assembly phase

Genes assigned to this bin (1):
- SMO140G0069
